Organism: Oryza sativa Japonica Group
Source: MapMan bin assignment (MapMan store resource 541)

Genes assigned to this bin (2):
- LOC4338322 (acetyl-CoA carboxylase 2-like)
- LOC4348450 (acetyl-CoA carboxylase 1-like)

MapMan bin: Lipid metabolism > fatty acid metabolism > acetyl-CoA carboxylation > monomeric acetyl-CoA carboxylase (ACC)
Identifier: 5.1.3.1
Parent bin: Lipid metabolism > fatty acid metabolism > acetyl-CoA carboxylation
